One subsystem of EMBL GEMs Actinoplanes utahensis NRRL 12052, a genome-scale metabolic model of Actinoplanes utahensis NRRL 12052: 5 reactions and 7 genes.
The model file names no subsystems; reactions are grouped by the subsystem or pathway that their identifiers have in BiGG, VMH, KEGG or MetaCyc, so a group may be only a fragment of its pathway.

1. BMNMSHS
   Mycothiol (reduced) + Bimane => 2 H+ + Bimane conjugated mycothiol (mtb)  (cytosol)

2. Cys-1D-myo-inositol 2-deoxy-D-glucopyranoside synthase
   ATP + L-Cysteine + 1D-myo-inositol 2-deoxy-D-glucopyranoside => AMP + 2 H+ + Diphosphate + Cys-1D-myo-inositol 2-deoxy-D-glucopyranoside  (cytosol)
   Genes: WP_043529116.1

3. Formyl coa hydrolase, EC 3.1.2.10
   Formyl-CoA + H2O => CoA + Formate + H+  (cytosol)
   Genes: WP_043523773.1

4. Peroxidase (multiple substrates), EC 1.11.1.7
   Hydrogen peroxide + Methanol => Formaldehyde + 2 H2O  (cytosol)
   Genes: WP_043530159.1

5. Aldehyde dehydrogenase  formaldehyde  NAD, EC 1.2.1.46
   Formaldehyde + H2O + NAD+ => Formate + 2 H+ + NADH  (cytosol)
   Genes: WP_043521943.1 or WP_043524144.1 or WP_043526613.1 or WP_043533382.1

Subsystem: Redox Metabolism